# RNA processing > organelle machinery > RNA modification > C-to-U RNA editing > PPR-type RNA editing factor activities > RNA editing factor (GRS1/EMP9)

Organism: Capsicum annuum
Source: MapMan bin assignment (PLAZA 5.0)

Genes assigned to this bin (1):
- CAN.G484.29

Identifier: 16.11.3.3.4.37
Parent bin: RNA processing > organelle machinery > RNA modification > C-to-U RNA editing > PPR-type RNA editing factor activities
